EMBL GEMs Chryseobacterium soldanellicola DSM 17072: Alternate Carbon Metabolism
Organism: Chryseobacterium soldanellicola DSM 17072
93 reactions and 64 genes.
The model file names no subsystems; reactions are grouped by the subsystem or pathway that their identifiers have in BiGG, VMH, KEGG or MetaCyc, so a group may be only a fragment of its pathway.

1. S-Propane-1,2-diol facilitated transport (12PPDt)
   (S)-Propane-1,2-diol [extracellular space] <=> (S)-Propane-1,2-diol [cytosol]

2. Lacaldehyde reductase (S-propane-1,2-diol forming) (LCARS), EC 1.1.1.77
   H+ + L-Lactaldehyde + NADH <=> (S)-Propane-1,2-diol + NAD+  (cytosol)
   Genes: WP_089756898.1

3. 2-dehydro-D-gluconate reductase (NADH) (2DGLCNRx)
   H+ + NADH + 2-Dehydro-D-gluconate => D-Gluconate + NAD+  (cytosol)
   Genes: WP_089756654.1

4. 5-dehydro-D-gluconate reductase (5DGLCNR), EC 1.1.1.69
   5-Dehydro-D-gluconate + H+ + NADPH <=> D-Gluconate + NADP+  (cytosol)
   Genes: WP_089753951.1

5. Gluconokinase (GNK), EC 2.7.1.12
   ATP + D-Gluconate => 6-Phospho-D-gluconate + ADP + H+  (cytosol)
   Genes: WP_089757284.1

6. 2-dehydro-D-gluconate reductase (NADPH) (2DGLCNRy), EC 1.1.1.215
   H+ + NADPH + 2-Dehydro-D-gluconate => D-Gluconate + NADP+  (cytosol)
   Genes: WP_089756654.1

7. Arabinose-5-phosphate isomerase (A5PISO), EC 5.3.1.13
   D-Ribulose 5-phosphate <=> D-Arabinose 5-phosphate  (cytosol)
   Genes: WP_089756851.1

8. Alpha-amylase (AAMYL)
   1,4-alpha-D-glucan => Maltohexaose  (cytosol)
   Genes: WP_089756439.1

9. Amylomaltase (maltohexaose) (AMALT4), EC 2.4.1.25
   Maltose + Maltohexaose => D-Glucose + Maltoheptaose  (cytosol)
   Genes: WP_089754483.1

10. Xylose isomerase (XYLI2), EC 5.3.1.5
   D-Glucose <=> D-Fructose  (cytosol)
   Genes: WP_089753227.1

11. Hexokinase (D-fructose:ATP) (HEX7), EC 2.7.1.4
   ATP + D-Fructose => ADP + D-Fructose 6-phosphate + H+  (cytosol)
   Genes: WP_089757194.1

12. D-fructose 6-phosphate phosphatase (F6PP)
   D-Fructose 6-phosphate + H2O => D-Fructose + Phosphate  (cytosol)
   Genes: WP_089753155.1

13. Mannose-6-phosphate isomerase (MAN6PI), EC 5.3.1.8
   D-Mannose 6-phosphate <=> D-Fructose 6-phosphate  (cytosol)
   Genes: WP_089754895.1 or WP_089756356.1

14. Maltodextrin glucosidase (maltoheptaose) (MLTG5), EC 3.2.1.20
   H2O + Maltoheptaose => D-Glucose + Maltohexaose  (cytosol)
   Genes: WP_089752710.1 or WP_089753212.1

15. Maltodextrin glucosidase (maltohexaose) (MLTG4), EC 3.2.1.20
   H2O + Maltohexaose => D-Glucose + Maltopentaose  (cytosol)
   Genes: WP_089752710.1 or WP_089753212.1

16. Amylomaltase (maltopentaose) (AMALT3), EC 2.4.1.25
   Maltose + Maltopentaose => D-Glucose + Maltohexaose  (cytosol)
   Genes: WP_089754483.1

17. Maltooligosyltrehalose synthase (maltohexaose) (MOTS3)
   Maltohexaose => Maltotetraosyltrehalose  (cytosol)

18. Maltooligosyltrehalose trehalohydrolase (maltotetraosyltrehalose) (MOTH3)
   H2O + Maltotetraosyltrehalose => Maltotetraose + Trehalose  (cytosol)
   Genes: WP_089755376.1

19. Amylomaltase (maltotetraose) (AMALT2), EC 2.4.1.25
   Maltose + Maltotetraose => D-Glucose + Maltopentaose  (cytosol)
   Genes: WP_089754483.1

20. Maltodextrin glucosidase (maltopentaose) (MLTG3), EC 3.2.1.74
   H2O + Maltopentaose => D-Glucose + Maltotetraose  (cytosol)
   Genes: WP_089752710.1 or WP_089753212.1

21. Maltodextrin glucosidase (maltotetraose) (MLTG2)
   H2O + Maltotetraose => D-Glucose + Maltotriose  (cytosol)
   Genes: WP_089752710.1 or WP_089753212.1

22. Amylomaltase (maltotriose) (AMALT1), EC 2.4.1.25
   Maltose + Maltotriose => D-Glucose + Maltotetraose  (cytosol)
   Genes: WP_089754483.1

23. Maltodextrin glucosidase (maltotriose) (MLTG1), EC 3.2.1.20
   H2O + Maltotriose => D-Glucose + Maltose  (cytosol)
   Genes: WP_089752710.1 or WP_089753212.1

24. Alpha,alpha-trehalase (TREH), EC 3.2.1.28
   H2O + Trehalose => 2 D-Glucose  (cytosol)
   Genes: WP_089756097.1

25. Acetate-CoA ligase (ADP-forming) (ACCOAL), EC 6.2.1.13
   ATP + CoA + Propionate (n-C3:0) => ADP + Phosphate + Propanoyl-CoA  (cytosol)
   Genes: WP_089752610.1

26. Pyruvate synthase (POR3b)
   2-Oxobutanoate + CoA + Ferredoxin (oxidized form 4:2) <=> CO2 + H+ + Propanoyl-CoA + Ferredoxin (reduced form 4:2)  (cytosol)

27. 3-methyl-2-oxopentanoate dehydrogenase (ferredoxin) (VOR3b)
   (S)-3-Methyl-2-oxopentanoate + CoA + Ferredoxin (oxidized form 4:2) <=> CO2 + H+ + 2-Methylbutanoyl-CoA + Ferredoxin (reduced form 4:2)  (cytosol)

28. Altronate hydrolase (ALTRH), EC 4.2.1.7
   D-Altronate => 2-Dehydro-3-deoxy-D-gluconate + H2O  (cytosol)
   Genes: WP_089753939.1

29. 2-dehydro-3-deoxygluconokinase (DDGLK), EC 2.7.1.45
   2-Dehydro-3-deoxy-D-gluconate + ATP => 2-Dehydro-3-deoxy-D-gluconate 6-phosphate + ADP + H+  (cytosol)
   Genes: WP_089753947.1

30. L-fucose isomerase (ARABDI), EC 5.3.1.3
   D Arabinose <=> D-Ribulose  (cytosol)
   Genes: WP_089755141.1

31. L-arabinose isomerase (ARAI), EC 5.3.1.4
   L-Arabinose <=> L-Ribulose  (cytosol)
   Genes: WP_089753187.1

32. L-ribulokinase (L-ribulose) (RBK_L1), EC 2.7.1.16
   ATP + L-Ribulose => ADP + H+ + L-Ribulose 5-phosphate  (cytosol)
   Genes: WP_089753191.1

33. L-ribulose-phosphate 4-epimerase (RBP4E), EC 5.1.3.4
   L-Ribulose 5-phosphate <=> D-Xylulose 5-phosphate  (cytosol)
   Genes: WP_089753189.1

34. Deoxyribokinase (DRBK), EC 2.7.1.15
   ATP + Deoxyribose => 2-Deoxy-D-ribose 5-phosphate + ADP + H+  (cytosol)
   Genes: WP_089756422.1

35. Deoxyribose-phosphate aldolase (DRPA), EC 4.1.2.4
   2-Deoxy-D-ribose 5-phosphate => Acetaldehyde + Glyceraldehyde 3-phosphate  (cytosol)
   Genes: WP_089756129.1

36. Aldehyde dehydrogenase (acetaldehyde, NAD) (ALDD2x), EC 1.2.1.5
   Acetaldehyde + H2O + NAD+ => Acetate + 2 H+ + NADH  (cytosol)
   Genes: WP_089756668.1 or WP_089756898.1 or WP_089757128.1

37. Tagatose-bisphosphate aldolase (TGBPA), EC 4.1.2.40
   D-Tagatose 1,6-biphosphate <=> Dihydroxyacetone phosphate + Glyceraldehyde 3-phosphate  (cytosol)

38. Alkaline phosphatase (ALKP), EC 3.1.3.2
   Dihydroxyacetone phosphate + H2O => Dihydroxyacetone + Phosphate  (cytosol)
   Genes: WP_089756598.1

39. Glycerol-3-phosphate dehydrogenase (NADP) (G3PD2), EC 1.1.1.94
   Glycerol 3-phosphate + NADP+ <=> Dihydroxyacetone phosphate + H+ + NADPH  (cytosol)
   Genes: WP_089753826.1

40. Rhamnulose-1-phosphate aldolase (RMPA), EC 4.1.2.19
   L-Rhamnulose 1-phosphate <=> Dihydroxyacetone phosphate + L-Lactaldehyde  (cytosol)

41. Lactaldehyde dehydrogenase (LCADi), EC 1.2.1.22
   H2O + L-Lactaldehyde + NAD+ => 2 H+ + L-Lactate + NADH  (cytosol)

42. D(-)-tartrate dehydratase (DTARTD), EC 4.2.1.81
   D-tartrate => H2O + Oxaloacetate  (cytosol)
   Genes: WP_089755371.1

43. D-galactose 1-phosphatase (GAL1PPpp), EC 3.1.3.94
   Alpha-D-Galactose 1-phosphate + H2O => D-Galactose + Phosphate  (periplasm)
   Genes: WP_089756886.1

44. A-galactosidase (melibiose) (GALS3), EC 3.2.1.22
   H2O + Melibiose => D-Galactose + D-Glucose  (cytosol)
   Genes: WP_089752710.1 or WP_089753212.1

45. Galactokinase (GALKr), EC 2.7.1.6
   ATP + D-Galactose <=> ADP + Alpha-D-Galactose 1-phosphate + H+  (cytosol)
   Genes: WP_089753159.1

46. UDPglucose--hexose-1-phosphate uridylyltransferase (UGLT), EC 2.7.7.12
   Alpha-D-Galactose 1-phosphate + UDPglucose <=> D-Glucose 1-phosphate + UDPgalactose  (cytosol)
   Genes: WP_089753157.1

47. Phosphoglucomutase (PGMT), EC 5.4.2.5
   D-Glucose 1-phosphate <=> D-Glucose 6-phosphate  (cytosol)
   Genes: WP_089755913.1 or WP_089757202.1

48. Alpha,alpha-trehalose-phosphate synthase (UDP-forming) (TRE6PS), EC 2.4.1.15
   D-Glucose 6-phosphate + UDPglucose => H+ + Alpha,alpha'-Trehalose 6-phosphate + UDP  (cytosol)

49. Trehalose-6-phosphate hydrolase (TRE6PH), EC 3.2.1.93
   H2O + Alpha,alpha'-Trehalose 6-phosphate => D-Glucose 6-phosphate + D-Glucose  (cytosol)
   Genes: WP_089752710.1 or WP_089755843.1

50. UDPglucose 4-epimerase (UDPG4E), EC 5.1.3.2
   UDPglucose <=> UDPgalactose  (cytosol)
   Genes: WP_089752657.1 or WP_089752815.1 or WP_089755592.1 or WP_089755951.1 or WP_089755969.1 or WP_089756410.1

51. Galactitol-1-phosphate dehydrogenase (GLTPD), EC 1.1.1.251, 1.1.1.
   Galactitol 1-phosphate + NAD+ <=> H+ + NADH + D-Tagatose 6-phosphate  (cytosol)

52. Phosphofructokinase (PFK_2), EC 2.7.1.56
   ATP + D-Tagatose 6-phosphate => ADP + H+ + D-Tagatose 1,6-biphosphate  (cytosol)
   Genes: WP_089756147.1

53. Glucuronate isomerase (D-glucuronate) (GUI1), EC 5.3.1.12
   D-Glucuronate <=> D-Fructuronate  (cytosol)
   Genes: WP_089753949.1

54. Mannonate oxidoreductase (MANAO), EC 1.1.1.57
   D-Mannonate + NAD+ <=> D-Fructuronate + H+ + NADH  (cytosol)

55. Glucuronate isomerase (D-galacturonate) (GUI2), EC 5.3.1.12
   D-Galacturonate <=> D-Tagaturonate  (cytosol)
   Genes: WP_089753949.1

56. Tagaturonate reductase (TAGURr), EC 1.1.1.58
   D-Altronate + NAD+ <=> H+ + NADH + D-Tagaturonate  (cytosol)
   Genes: WP_089753941.1

57. Hydroxypyruvate isomerase (HPYRI), EC 5.3.1.22
   Hydroxypyruvate <=> 2-Hydroxy-3-oxopropanoate  (cytosol)
   Genes: WP_089757191.1

58. Tartronate semialdehyde reductase (TRSARr), EC 1.1.1.60
   2-Hydroxy-3-oxopropanoate + H+ + NADH <=> (R)-Glycerate + NAD+  (cytosol)
   Genes: WP_089757060.1

59. Hydroxypyruvate reductase (NADH) (HPYRRx), EC 1.1.1.81
   H+ + Hydroxypyruvate + NADH => (R)-Glycerate + NAD+  (cytosol)
   Genes: WP_089756654.1 or WP_089757231.1

60. Hydroxypyruvate reductase (NADPH) (HPYRRy), EC 1.1.1.81
   H+ + Hydroxypyruvate + NADPH => (R)-Glycerate + NADP+  (cytosol)
   Genes: WP_089756654.1

61. Ketoinositol reductase (INOSR)
   Myo-Inositol + NADP+ <=> H+ + NADPH + 2-Inosose  (cytosol)

62. B-galactosidase (LACZ), EC 3.2.1.23
   H2O + Lactose => D-Galactose + D-Glucose  (cytosol)
   Genes: WP_089756632.1 or WP_089757280.1

63. B-galactosidase (LACZpp), EC 3.2.1.23
   H2O + Lactose => D-Galactose + D-Glucose  (periplasm)
   Genes: WP_089756632.1

64. Lyxose isomerase (LYXI), EC 5.3.1.-
   L-Lyxose => L-Xylulose  (cytosol)

65. L-xylulokinase (XYLK2), EC 2.7.1.53
   ATP + L-Xylulose => ADP + H+ + L-Xylulose 5-phosphate  (cytosol)
   Genes: WP_089753191.1

66. L-xylulose 5-phosphate 3-epimerase (X5PL3E), EC 5.1.3.22
   L-Xylulose 5-phosphate => L-Ribulose 5-phosphate  (cytosol)
   Genes: WP_089753189.1

67. Malate decarboxylating oxidoreductase (decarboxylating) (MALDDH), EC 1.1.1.83
   D-Malate + NAD+ => CO2 + NADH + Pyruvate  (cytosol)

68. 2-methylcitrate dehydratase (MCITD), EC 4.2.1.79
   2-Methylcitrate => Cis-2-Methylaconitate + H2O  (cytosol)

69. 2-methylisocitrate dehydratase (MICITDr), EC 4.2.1.99
   Cis-2-Methylaconitate + H2O <=> Methylisocitrate  (cytosol)
   Genes: WP_089755452.1

70. Methylmalonyl-CoA mutase (MMM)
   Succinyl-CoA => (S)-Methylmalonyl-CoA  (cytosol)
   Genes: WP_089755382.1

71. Methylmalonyl-CoA decarboxylase (MMCD), EC 4.1.1.9
   H+ + (S)-Methylmalonyl-CoA => CO2 + Propanoyl-CoA  (cytosol)

72. Methylmalonyl-CoA epimerase (MME), EC 5.1.99.1
   (R)-Methylmalonyl-CoA <=> (S)-Methylmalonyl-CoA  (cytosol)
   Genes: WP_089753998.1

73. Methylmalonyl-CoA mutase (MMM2), EC 5.4.99.2
   Succinyl-CoA => (R)-Methylmalonyl-CoA  (cytosol)
   Genes: WP_089752794.1 or WP_089755382.1

74. D-mannonate hydrolyase (MNNH), EC 4.2.1.8
   D-Mannonate => 2-Dehydro-3-deoxy-D-gluconate + H2O  (cytosol)
   Genes: WP_089753223.1

75. Phenylacetate-CoA ligase (PACCOAL), EC 6.2.1.30
   ATP + CoA + Phenylacetic acid => AMP + Phenylacetyl-CoA + Diphosphate  (cytosol)
   Genes: WP_089755533.1

76. Ring 1,2-phenylacetyl-CoA epoxidase (NADPH) (PACCOAE)
   H+ + NADPH + O2 + Phenylacetyl-CoA => H2O + NADP+ + Ring 1,2-epoxyphenylacetyl-CoA  (cytosol)

77. Ring 1,2-epoxyphenylacetyl-CoA isomerase (oxepin-CoA forming) (REPHACCOAI)
   Ring 1,2-epoxyphenylacetyl-CoA <=> 2-oxepin-2(3H)-ylideneacetyl-CoA  (cytosol)
   Genes: WP_089754385.1

78. Oxepin-CoA hydrolase/ 3-oxo-5,6-dehydrosuberyl-CoA semialdehyde dehydrogenase (NADP+) (OXCOAHDH)
   2-oxepin-2(3H)-ylideneacetyl-CoA + 2 H2O + NADP+ => 3-oxo-5,6-dehydrosuberyl-CoA + 2 H+ + NADPH  (cytosol)
   Genes: WP_089754371.1

79. 3-oxo-5,6-dehydrosuberyl-CoA thiolase (OXDHCOAT), EC 2.3.1.223
   3-oxo-5,6-dehydrosuberyl-CoA + CoA => 2,3-dehydroadipyl-CoA + Acetyl-CoA  (cytosol)
   Genes: WP_089754376.1 and WP_089754385.1

80. 2,3-dehydroadipyl-CoA hydratase (DHACOAH), EC 4.2.1.17
   2,3-dehydroadipyl-CoA + H2O <=> (3S)-3-Hydroxyadipyl-CoA  (cytosol)

81. 3-hydroxyadipyl-CoA dehydrogenase (NAD+) (HADPCOADH3), EC 1.1.1.35
   (3S)-3-Hydroxyadipyl-CoA + NAD+ <=> H+ + NADH + 3-Oxoadipyl-CoA  (cytosol)

82. Phosphomannomutase (PMANM), EC 5.4.2.8
   D-Mannose 1-phosphate <=> D-Mannose 6-phosphate  (cytosol)
   Genes: WP_089754895.1 or WP_089755251.1 or WP_089756969.1

83. Mannose 6-phosphate phosphatase (MN6PP)
   H2O + D-Mannose 6-phosphate => D-Mannose + Phosphate  (cytosol)
   Genes: WP_089753155.1

84. Hexokinase (D-mannose:ATP) (HEX4), EC 2.7.1.7
   ATP + D-Mannose => ADP + H+ + D-Mannose 6-phosphate  (cytosol)

85. L-rhamnose isomerase (RMI), EC 5.3.1.14
   L-Rhamnose <=> L-Rhamnulose  (cytosol)
   Genes: WP_089757271.1

86. Rhamnulokinase (RMK), EC 2.7.1.5
   ATP + L-Rhamnulose => ADP + H+ + L-Rhamnulose 1-phosphate  (cytosol)

87. Alpha,alpha-trehalase (periplasm) (TREHpp), EC 3.2.1.28
   H2O + Trehalose => 2 D-Glucose  (periplasm)
   Genes: WP_089756097.1

88. Xylose isomerase (XYLI1), EC 5.3.1.5
   D-Xylose <=> D-Xylulose  (cytosol)
   Genes: WP_089753227.1

89. Xylulokinase (XYLK), EC 2.7.1.17
   ATP + D-Xylulose => ADP + H+ + D-Xylulose 5-phosphate  (cytosol)
   Genes: WP_089753191.1 or WP_089753229.1

90. Glycerol-3-phosphatase (G3PT), EC 3.1.3.21
   Glycerol 3-phosphate + H2O => Glycerol + Phosphate  (cytosol)
   Genes: WP_089753155.1

91. Glycerol kinase (GLYK), EC 2.7.1.30
   ATP + Glycerol => ADP + Glycerol 3-phosphate + H+  (cytosol)
   Genes: WP_089755813.1

92. Ribose 5-phosphate phosphatase (R5PP)
   H2O + Alpha-D-Ribose 5-phosphate => Phosphate + D-Ribose  (cytosol)
   Genes: WP_089753155.1

93. Ribokinase (RBK), EC 2.7.1.15
   ATP + D-Ribose => ADP + H+ + Alpha-D-Ribose 5-phosphate  (cytosol)
   Genes: WP_089756422.1

Genes: WP_089756654.1, WP_089753951.1, WP_089756851.1, WP_089756439.1, WP_089752610.1, WP_089756668.1, WP_089756898.1, WP_089757128.1, WP_089756598.1, WP_089753939.1, WP_089754483.1, WP_089755141.1, WP_089753187.1, WP_089753947.1, WP_089756422.1, WP_089756129.1, WP_089755371.1, WP_089753155.1, WP_089753826.1, WP_089756886.1, WP_089753159.1, WP_089752710.1, WP_089753212.1, WP_089755813.1, WP_089757284.1, WP_089753949.1, WP_089757194.1, WP_089757191.1, WP_089757231.1, WP_089756632.1, WP_089757280.1, WP_089754895.1, WP_089756356.1, WP_089755452.1, WP_089753998.1, WP_089755382.1, WP_089752794.1, WP_089753223.1, WP_089755376.1, WP_089754371.1, WP_089754376.1, WP_089754385.1, WP_089755533.1, WP_089756147.1, WP_089755913.1, WP_089757202.1, WP_089755251.1, WP_089756969.1, WP_089753191.1, WP_089753189.1, WP_089757271.1, WP_089753941.1, WP_089755843.1, WP_089756097.1, WP_089757060.1, WP_089752657.1, WP_089752815.1, WP_089755592.1, WP_089755951.1, WP_089755969.1, WP_089756410.1, WP_089753157.1, WP_089753227.1, WP_089753229.1